Organism: Krasilnikovia cinnamomea. Proteins placed by automatic annotation (unreviewed entries).

Sub-pathway: UMP from uracil
Step 1 of 1: uracil phosphoribosyltransferase (EC 2.4.2.9). Genes: EV385_2042 (A0A4Q7ZJ54)
  UMP + diphosphate = 5-phospho-alpha-D-ribose 1-diphosphate + uracil [RHEA:13017]

Pathway: UMP biosynthesis via salvage pathway (pyrimidine metabolism) in Krasilnikovia cinnamomea.
